Protein homeostasis > protein quality control > ER Quality Control (ERQC) machinery > BiP chaperone system
Glycine max, MapMan bin assignment (PLAZA 5.0)

Identifier: 19.1.1.2
Parent bin: Protein homeostasis > protein quality control > ER Quality Control (ERQC) machinery
Child terms with annotated genes: Protein homeostasis > protein quality control > ER Quality Control (ERQC) machinery > BiP chaperone system > ERdj3B-BiP-SDF2 chaperone complex (12); Protein homeostasis > protein quality control > ER Quality Control (ERQC) machinery > BiP chaperone system > co-chaperone (ERdj3a) (3); Protein homeostasis > protein quality control > ER Quality Control (ERQC) machinery > BiP chaperone system > co-chaperone (P58/ERdj6) (2); Protein homeostasis > protein quality control > ER Quality Control (ERQC) machinery > BiP chaperone system > co-chaperone (ERdj7) (2); Protein homeostasis > protein quality control > ER Quality Control (ERQC) machinery > BiP chaperone system > nucleotide exchange factor (Grp170) (2); Protein homeostasis > protein quality control > ER Quality Control (ERQC) machinery > BiP chaperone system > nucleotide exchange factor (Sil1) (1)

Protein homeostasis > protein quality control > ER Quality Control (ERQC) machinery > BiP chaperone system > ERdj3B-BiP-SDF2 chaperone complex (12):
- LOC100783952 (heat shock 70 kDa protein 16)
- LOC100808218 (heat shock 70 kDa protein 16)
- LOC100778196 (heat shock 70 kDa protein 14)
- LOC100807885 (dnaJ protein ERDJ3B)
- LOC100799701 (dnaJ protein ERDJ3B)
- LOC100792538 (stromal cell-derived factor 2-like protein-like)
- LOC100813658 (heat shock 70 kDa protein 14)
- LOC100795914 (heat shock 70 kDa protein 16)
- LOC100816539 (heat shock 70 kDa protein 14)
- LOC100799151 (dnaJ protein ERDJ3B)
- LOC100780156 (heat shock 70 kDa family protein)
- LOC100811638 (stromal cell-derived factor 2-like protein-like)

Protein homeostasis > protein quality control > ER Quality Control (ERQC) machinery > BiP chaperone system > co-chaperone (ERdj3a) (3):
- LOC102660187 (dnaJ protein ERDJ3A)
- LOC100785691 (dnaJ protein ERDJ3A)
- LOC100796871 (dnaJ protein ERDJ3A)

Protein homeostasis > protein quality control > ER Quality Control (ERQC) machinery > BiP chaperone system > co-chaperone (P58/ERdj6) (2):
LOC100781496, LOC100804685

Protein homeostasis > protein quality control > ER Quality Control (ERQC) machinery > BiP chaperone system > co-chaperone (ERdj7) (2):
- LOC100792705 (chaperone protein dnaJ 50-like)
- LOC100793525 (chaperone protein dnaJ 50)

Protein homeostasis > protein quality control > ER Quality Control (ERQC) machinery > BiP chaperone system > nucleotide exchange factor (Grp170) (2):
LOC100786898, LOC100788296

Protein homeostasis > protein quality control > ER Quality Control (ERQC) machinery > BiP chaperone system > nucleotide exchange factor (Sil1) (1):
- LOC100780990 (nucleotide exchange factor SIL1)
